Organism: Heyndrickxia shackletonii. Proteins placed by automatic annotation (unreviewed entries).

Sub-pathway: L-ornithine and urea from L-arginine
Step 1 of 1: arginase (EC 3.5.3.1). Genes: AN964_00530 (A0A0Q3WTI1)
  L-arginine + H2O = urea + L-ornithine [RHEA:20569]

Pathway: urea cycle (nitrogen metabolism) in Heyndrickxia shackletonii.
